One subsystem of EMBL GEMs Rhodopirellula sallentina SM41, a genome-scale metabolic model of Rhodopirellula sallentina SM41: 23 reactions and 20 genes.
The model file names no subsystems; reactions are grouped by the subsystem or pathway that their identifiers have in BiGG, VMH, KEGG or MetaCyc, so a group may be only a fragment of its pathway.

1. Calcium / sodium antiporter (1:1)
   Calcium [cytosol] + Sodium [periplasm] <-> Sodium [cytosol] + Calcium [periplasm]
   Genes: WP_008685747.1 or WP_008686666.1

2. Cadmium (+2) transport in via permease (no H+)
   Cadmium [periplasm] -> Cadmium [cytosol]
   Genes: WP_044303232.1

3. Cobalt transport in via permease (no H+)
   Co2+ [periplasm] -> Co2+ [cytosol]
   Genes: WP_044303232.1

4. Copper transport in via permease (no H+)
   Cu2+ [periplasm] -> Cu2+ [cytosol]
   Genes: WP_044303232.1

5. Fe-enterobactin transport via ABC system (periplasm), EC 3.6.3.34
   ATP [cytosol] + H2O [cytosol] + Fe-enterobactin [periplasm] -> ADP [cytosol] + Fe-enterobactin [cytosol] + H+ [cytosol] + Phosphate [cytosol]

6. Enterochelin Esterase (Fe containing)
   Fe-enterobactin + 3 H2O -> 3 2,3-dihydroxybenzoylserine + Fe3+ + 3 H+  (cytosol)
   Genes: WP_008673681.1

7. Fe-enterobactin reduction (Fe(III)-unloading)
   Flavin adenine dinucleotide reduced + 2 Fe-enterobactin -> 2 Enterochelin + Flavin adenine dinucleotide oxidized + 2 Fe2+ + 2 H+  (cytosol)

8. Enterochelin Esterase, EC 3.1.1
   Enterochelin + 3 H2O -> 3 2,3-dihydroxybenzoylserine + 3 H+  (cytosol)
   Genes: WP_008673681.1

9. Glycosyl transferase
   Enterochelin + UDPglucose -> H+ + UDP + Enterobactin monoglycosylated  (cytosol)
   Genes: WP_008686835.1

10. Glycosyl transferase
   UDPglucose + Enterobactin monoglycosylated -> H+ + UDP + Salmochelin-S4  (cytosol)
   Genes: WP_008686835.1

11. Enterochelin transport (secretion periplasm)
   Enterochelin [periplasm] + H+ [periplasm] -> H+ [cytosol] + Enterochelin [extracellular space]

12. Magnesium (Mg+2) transport in/out via proton antiport (periplasm)
   2 H+ [cytosol] + Magnesium [periplasm] <-> Magnesium [cytosol] + 2 H+ [periplasm]

13. Magnesium (Mg+2) ABC transporter (ubtake, periplasm), EC 3.6.3.2
   ATP [cytosol] + H2O [cytosol] + Magnesium [periplasm] -> ADP [cytosol] + H+ [cytosol] + Magnesium [cytosol] + Phosphate [cytosol]
   Genes: WP_008674212.1 or WP_044303228.1

14. Sodium proton antiporter (H:NA is 2) (periplasm)
   Sodium [cytosol] + 2 H+ [periplasm] -> 2 H+ [cytosol] + Sodium [periplasm]
   Genes: WP_044304062.1

15. Sodium transport out via proton antiport (cytoplasm to periplasm)
   Sodium [cytosol] + H+ [periplasm] -> H+ [cytosol] + Sodium [periplasm]
   Genes: WP_008678289.1 or WP_044302123.1

16. Ammonia reversible transport (periplasm)
   Ammonium [periplasm] <-> Ammonium [cytosol]
   Genes: WP_044302985.1 (can also be spontaneous)

17. Nitrite transport in via proton symport, reversible (periplasm)
   H+ [periplasm] + Nitrite [periplasm] <-> H+ [cytosol] + Nitrite [cytosol]

18. O2 transport via diffusion (periplasm)
   O2 [periplasm] <-> O2 [cytosol]
   Genes: none (spontaneous)

19. Phosphate transport via ABC system (uptake, periplasm), EC 3.6.3.27
   ATP [cytosol] + H2O [cytosol] + Phosphate [periplasm] -> ADP [cytosol] + H+ [cytosol] + 2 Phosphate [cytosol]
   Genes: WP_008686450.1 and WP_008686451.1 and WP_008686454.1 and WP_008686456.1

20. Salmochelin S4 transport secretion periplasm
   H+ [periplasm] + Salmochelin-S4 [periplasm] -> H+ [cytosol] + Salmochelin-S4 [extracellular space]

21. Zinc transport in via permease (no H+)
   Zinc [periplasm] -> Zinc [cytosol]
   Genes: WP_044303232.1

22. Potassium transport in via proton symport (periplasm)
   H+ [periplasm] + Potassium [periplasm] -> H+ [cytosol] + Potassium [cytosol]
   Genes: WP_008676728.1 or WP_008678485.1 or WP_008682305.1

23. Potassium transport out via proton antiport (periplasm)
   Potassium [cytosol] + H+ [periplasm] -> H+ [cytosol] + Potassium [periplasm]
   Genes: WP_008685726.1 or WP_044301955.1

Genes: WP_008685747.1, WP_008686666.1, WP_044303232.1, WP_008673681.1, WP_008686835.1, WP_008676728.1, WP_008678485.1, WP_008682305.1, WP_008685726.1, WP_044301955.1, WP_008674212.1, WP_044303228.1, WP_044304062.1, WP_008678289.1, WP_044302123.1, WP_044302985.1, WP_008686450.1, WP_008686451.1, WP_008686454.1, WP_008686456.1

Subsystem: Inorganic Ion Transport and Metabolism